Hypertrophic cardiomyopathy - Myotis daubentonii (Daubenton's bat)
KEGG pathway mdt05410
Organism: Myotis daubentonii (Daubenton's bat) (Eukaryotes > Animals > Mammals > Chiroptera)
Derived from the reference map by orthology, which does not show that the pathway is active here.
Class: Human Diseases > Cardiovascular disease

## Interactions and regulation (reference wiring, genes placed by orthology)
Key: -> activation, -| inhibition, => induced expression, =| repressed expression, --- binding, -+- dissociation, ..> indirect effect, -/- lost interaction, ... state change.
LAMA2/LAMA1 --- DAG1
DAG1 --- DAG1
DAG1 --- DMD
DMD --- ACTG1/ACTB
ITGB1 group (ITGB1, ITGB3, ITGB4, ITGB5, ITGB6, ITGB7, ITGB8) --- ACTG1/ACTB
SSPN --- the complex of SGCD + SGCG/SGCZ + SGCB + SGCA/SGCE
DTNA --- the complex of SNTA1/SNTB2/SNTB1 + NOS1 + DMD
CAV3 --- NOS1
TNNC1 --- TNNI3; TNNT2
TNNT2 --- TNNI3; TPM1 group (TPM1, TPM2, TPM3, TPM4, 132225084 [TPM3])
TNNI3 --- ACTC1
ACTC1 --- TPM1 group; MYH6/MYH7
MYH6/MYH7 --- MYL3; MYL2
MYBPC3 --- MYH6/MYH7

## Genes
ACE (132218560): peptidyl-dipeptidase A [K01283; EC 3.4.15.1]
TNF (132236583): tumor necrosis factor [K03156]
CACNA1C (132228098): voltage-dependent L-type calcium channel subunit alpha-1C isoform X1 [K04850]
CACNA1D (132215285): LOW QUALITY PROTEIN: voltage-dependent L-type calcium channel subunit alpha-1D [K04851]
CACNA1F (132224732): voltage-dependent L-type calcium channel subunit alpha-1F [K04853]
CACNA1S (132222573): voltage-dependent L-type calcium channel subunit alpha-1S isoform X1 [K04857]
CACNA2D1 (132242889): voltage-dependent calcium channel subunit alpha-2/delta-1 isoform X1 [K04858]
CACNA2D2 (132215821): voltage-dependent calcium channel subunit alpha-2/delta-2 isoform X1 [K04859]
CACNA2D3 (132215279): voltage-dependent calcium channel subunit alpha-2/delta-3 isoform X1 [K04860]
CACNA2D4 (132228093): voltage-dependent calcium channel subunit alpha-2/delta-4 isoform X1 [K04861]
CACNB1 (132218933): voltage-dependent L-type calcium channel subunit beta-1 isoform X1 [K04862]
CACNB2 (132213655): voltage-dependent L-type calcium channel subunit beta-2 isoform X1 [K04863]
CACNB3 (132227521): voltage-dependent L-type calcium channel subunit beta-3 isoform X1 [K04864]
CACNB4 (132238639): voltage-dependent L-type calcium channel subunit beta-4 isoform X1 [K04865]
CACNG1 (132218604): voltage-dependent calcium channel gamma-1 subunit [K04866]
CACNG2 (132227032): voltage-dependent calcium channel gamma-2 subunit [K04867]
CACNG3 (132232321): voltage-dependent calcium channel gamma-3 subunit [K04868]
CACNG4 (132218605): voltage-dependent calcium channel gamma-4 subunit isoform X1 [K04869]
CACNG5 (132218607): voltage-dependent calcium channel gamma-5 subunit [K04870]
CACNG6 (132216546): voltage-dependent calcium channel gamma-6 subunit [K04871]
CACNG7 (132216548): voltage-dependent calcium channel gamma-7 subunit [K04872]
CACNG8 (132216547): voltage-dependent calcium channel gamma-8 subunit [K04873]
RYR2 (132222594): ryanodine receptor 2 [K04962]
IL6 (132243029): interleukin-6 [K05405]
IGF1 (132227107): insulin-like growth factor I isoform X1 [K05459]
LAMA2 (132236877): laminin subunit alpha-2 isoform X1 [K05637]
LAMA1 (132239072): laminin subunit alpha-1 [K05637]
ACTG1 (132219202): actin, cytoplasmic 2 [K05692]
ACTB (132236028): actin, cytoplasmic 1 [K05692]
ITGB1 (132243125): integrin beta-1 isoform X1 [K05719]
SLC8A1 (132213437): solute carrier family 8 (sodium/calcium exchanger) [K05849]
SLC8A2 (132216664): solute carrier family 8 (sodium/calcium exchanger) [K05849]
SLC8A3 (132232577): solute carrier family 8 (sodium/calcium exchanger) [K05849]
ATP2A3 (132218191): sarcoplasmic/endoplasmic reticulum calcium ATPase 3 isoform X1 [K05853; EC 7.2.2.10]
ATP2A2 (132222012): sarcoplasmic/endoplasmic reticulum calcium ATPase 2 [K05853; EC 7.2.2.10]
ATP2A1 (132232806): sarcoplasmic/endoplasmic reticulum calcium ATPase 1 isoform X1 [K05853; EC 7.2.2.10]
TNNC1 (132215315): troponin C, slow skeletal and cardiac muscles [K05865]
DAG1 (132215856): dystroglycan 1 [K06265]
ITGA2B (132218743): integrin alpha-IIb isoform X1 [K06476]
ITGA1 (132233784): integrin alpha-1 isoform X1 [K06480]
ITGA2 (132233791): integrin alpha-2 [K06481]
ITGA3 (132218842): integrin alpha-3 [K06482]
ITGA4 (132238466): integrin alpha-4 [K06483]
ITGA5 (132227705): integrin alpha-5 [K06484]
ITGA6 (132238530): integrin alpha-6 isoform X1 [K06485]
ITGAV (132238032): integrin alpha-V isoform X1 [K06487]
ITGB3 (132218548): integrin beta-3 [K06493]
ITGB4 (132219108): integrin beta-4 isoform X1 [K06525]
ITGA7 (132227715): integrin alpha-7 isoform X1 [K06583]
ITGA8 (132242580): integrin alpha-8 [K06584]
ITGA9 (132215708): integrin alpha-9 [K06585]
ITGA10 (132220983): integrin alpha-10 isoform X1 [K06586]
ITGA11 (132235167): integrin alpha-11 [K06587]
ITGB5 (132230321): integrin beta-5 isoform X1 [K06588]
ITGB6 (132238606): integrin beta-6 isoform X1 [K06589]
ITGB7 (132227656): integrin beta-7 isoform X1 [K06590]
ITGB8 (132243017): integrin beta-8 isoform X1 [K06591]
PRKAA2 (132231023): 5'-AMP-activated protein kinase, catalytic alpha subunit [K07198; EC 2.7.11.31]
PRKAA1 (132233733): 5'-AMP-activated protein kinase, catalytic alpha subunit [K07198; EC 2.7.11.31]
PRKAB2 (132220925): 5'-AMP-activated protein kinase, regulatory beta subunit [K07199]
PRKAB1 (132221941): 5'-AMP-activated protein kinase, regulatory beta subunit [K07199]
PRKAG1 (132227537): 5'-AMP-activated protein kinase, regulatory gamma subunit [K07200]
PRKAG3 (132238243): 5'-AMP-activated protein kinase, regulatory gamma subunit [K07200]
PRKAG2 (132242601): 5'-AMP-activated protein kinase, regulatory gamma subunit [K07200]
DES (132238267): desmin [K07610]
TPM3 (132220970): tropomyosin 3 [K09290]
132225084: tropomyosin 3 [K09290]
AGT (132222373): angiotensinogen [K09821]
MYL2 (132221766): myosin regulatory light chain 2, ventricular/cardiac muscle isoform [K10351]
DMD (132224164): dystrophin [K10366]
TPM1 (132235993): tropomyosin 1 [K10373]
TPM2 (132212133): tropomyosin 2 [K10374]
TPM4 (132234882): tropomyosin 4 [K10375]
TNNI3 (132216298): troponin I, cardiac muscle [K12044]
TNNT2 (132222361): troponin T, cardiac muscle [K12045]
ACTC1 (132239311): actin, alpha cardiac muscle [K12314]
SGCD (132235898): delta-sarcoglycan [K12563]
SGCG (132228286): gamma-sarcoglycan [K12564]
SGCA (132218841): alpha-sarcoglycan [K12565]
SGCB (132219189): beta-sarcoglycan [K12566]
MYBPC3 (132241193): myosin-binding protein C, cardiac-type [K12568]
EMD (132225236): emerin [K12569]
LMNA (132221144): lamin A/C [K12641]
MYL3 (132215185): myosin light chain 3 [K12749]
CAV3 (132215129): caveolin-3 [K12959]
NOS1 (132222309): nitric-oxide synthase, brain [K13240; EC 1.14.13.39]
TGFB1 (132216839): transforming growth factor beta-1 proprotein [K13375]
TGFB2 (132222581): transforming growth factor beta-2 proprotein isoform X1 [K13376]
TGFB3 (132231120): transforming growth factor beta-3 proprotein [K13377]
EDN1 (132230728): endothelin-1 [K16366]
MYH6 (132240682): myosin heavy chain 6/7 [K17751]
MYH7 (132240691): myosin heavy chain 6/7 [K17751]
SSPN (132227390): sarcospan [K22194]
SNTA1 (132239519): alpha-syntrophin [K24063]
SNTB2 (132217417): beta-syntrophin [K24064]
SNTB1 (132219571): beta-syntrophin [K24064]
DTNA (132240038): dystrobrevin alpha [K26998]
SGCE (132242955): epsilon-sarcoglycan [K27061]
SGCZ (132226462): zeta-sarcoglycan [K27062]
